A KEGG organism pathway
Organism: Candidatus Hepatoplasma scabrum (Prokaryotes > Bacteria > Mycoplasmatota > Hepatoplasma)
Projected from a reference pathway through KEGG orthologs, so not all of it need apply to this organism.

Reactions
  Carbamoyl phosphate => L-Citrulline. Carbamoyl phosphate + L-Ornithine <=> Orthophosphate + L-Citrulline (R01398, EC 2.1.3.3). Catalysed by ornithine carbamoyltransferase: arcB (HPPSJP_2140).
  Ammonia <=> Carbamoyl phosphate. ATP + Ammonia + HCO3- <=> ADP + Carbamoyl phosphate + H2O (R00150, EC 2.7.2.2). Catalysed by carbamate kinase: arcC (HPPSJP_2160).
  L-Arginine <=> L-Citrulline. L-Arginine + H2O <=> L-Citrulline + Ammonia (R00552, EC 3.5.3.6). Catalysed by arginine deiminase: arcA (HPPSJP_2130).

Name of this pathway: Arginine biosynthesis - Candidatus Hepatoplasma scabrum
KEGG pathway hsg00220
Class: Metabolism > Amino acid metabolism
